MapMan bin: Multi-process regulation > pyrophosphate homeostasis > plastidial pyrophosphatase
Species: Trochodendron aralioides
Database: MapMan bin assignment (PLAZA 5.0)
Identifier: 27.6.2
Parent bin: Multi-process regulation > pyrophosphate homeostasis

Genes assigned to this bin (2):
- TAR376G0743
- TAR628G0837
